# Oxidative phosphorylation - Ethanoligenens harbinense
KEGG pathway eha00190
Organism: Ethanoligenens harbinense (Prokaryotes > Bacteria > Clostridia > Ethanoligenens)
Derived from the reference map by orthology, which does not show that the pathway is active here.
Class: Metabolism > Energy metabolism

[Reactions]
  Ubiquinone + NADH + H+ => Ubiquinol + NAD+. Ubiquinone + NADH + H+ + 4 H+ <=> Ubiquinol + NAD+ + 4 H+ (R11945, EC 7.1.1.2). Catalysed by NADH-quinone oxidoreductase subunit E: Ethha_2616; NADH-quinone oxidoreductase subunit F: Ethha_2615; NADH-quinone oxidoreductase subunit G: Ethha_2614.

[Other genes on the map]
  Ethha_2020: Sodium-transporting two-sector ATPase [K02117; EC 7.1.2.2, 7.2.2.1]
  Ethha_2021: H+transporting two-sector ATPase alpha/beta subunit central region [K02118]
  Ethha_2015: H+transporting two-sector ATPase
